Guanine degradation in Lepidothrix coronata

Class: Purine metabolism. Proteins placed by automatic annotation (unreviewed entries).

Sub-pathway: xanthine from guanine
Step 1 of 1: guanine deaminase (EC 3.5.4.3). Genes: GDA (A0A6J0GLK0)
  guanine + H2O + H(+) = xanthine + NH4(+) [RHEA:14665]

Not placed at a step:
Other members. Genes: GDA (A0A6J0GLI6)
